Pathway: Ubiquinone and other terpenoid-quinone biosynthesis - Xenorhabdus doucetiae
KEGG pathway xdo00130
Organism: Xenorhabdus doucetiae (Prokaryotes > Bacteria > Enterobacteria > Xenorhabdus)
Derived from the reference map by orthology, which does not show that the pathway is active here.
Class: Metabolism > Metabolism of cofactors and vitamins

Menaquinone biosynthesis, chorismate (+ polyprenyl-PP) => menaquinol (module M00116, complete in this genome)
Step 1: Chorismate <=> Isochorismate (R01717, EC 5.4.4.2). Catalysed by menaquinone-specific isochorismate synthase: menF (XDD1_2571).
Step 2: Isochorismate => 2-Succinyl-5-enolpyruvyl-6-hydroxy-3-cyclohexene-1-carboxylate. Isochorismate + 2-Oxoglutarate <=> 2-Succinyl-5-enolpyruvyl-6-hydroxy-3-cyclohexene-1-carboxylate + CO2 (R08165, EC 2.2.1.9). Catalysed by 2-succinyl-5-enolpyruvyl-6-hydroxy-3-cyclohexene-1-carboxylate synthase: menD (XDD1_2570).
Step 3: 2-Succinyl-5-enolpyruvyl-6-hydroxy-3-cyclohexene-1-carboxylate => (1R,6R)-6-Hydroxy-2-succinylcyclohexa-2,4-diene-1-carboxylate. 2-Succinyl-5-enolpyruvyl-6-hydroxy-3-cyclohexene-1-carboxylate <=> (1R,6R)-6-Hydroxy-2-succinylcyclohexa-2,4-diene-1-carboxylate + Pyruvate (R08166, EC 4.2.99.20). Catalysed by 2-succinyl-6-hydroxy-2,4-cyclohexadiene-1-carboxylate synthase: menH (XDD1_2569).
Step 4: (1R,6R)-6-Hydroxy-2-succinylcyclohexa-2,4-diene-1-carboxylate => 2-Succinylbenzoate. 2-Succinylbenzoate + H2O <=> (1R,6R)-6-Hydroxy-2-succinylcyclohexa-2,4-diene-1-carboxylate (R04031, EC 4.2.1.113). Catalysed by o-succinylbenzoate synthase: menC (XDD1_2567).
Step 5: 2-Succinylbenzoate => 2-Succinylbenzoyl-CoA. ATP + 2-Succinylbenzoate + CoA <=> AMP + Diphosphate + 2-Succinylbenzoyl-CoA (R04030, EC 6.2.1.26). Catalysed by o-succinylbenzoate---CoA ligase: menE (XDD1_2566).
Step 6: 2-Succinylbenzoyl-CoA <=> 1,4-Dihydroxy-2-naphthoyl-CoA. 2-Succinylbenzoyl-CoA <=> 1,4-Dihydroxy-2-naphthoyl-CoA + H2O (R07263, EC 4.1.3.36). Catalysed by naphthoate synthase: menB (XDD1_2568).
Step 7: 1,4-Dihydroxy-2-naphthoyl-CoA => 1,4-Dihydroxy-2-naphthoate. 1,4-Dihydroxy-2-naphthoyl-CoA + H2O <=> 1,4-Dihydroxy-2-naphthoate + CoA (R07262, EC 3.1.2.28). Catalysed by 1,4-dihydroxy-2-naphthoyl-CoA hydrolase: ydiI (XDD1_1846).
Step 8: 1,4-Dihydroxy-2-naphthoate + all-trans-Polyprenyl diphosphate => Demethylmenaquinol. all-trans-Polyprenyl diphosphate + 1,4-Dihydroxy-2-naphthoate <=> Demethylmenaquinol + Diphosphate + CO2 (R10757, EC 2.5.1.74). Catalysed by 1,4-dihydroxy-2-naphthoate polyprenyltransferase: menA (XDD1_0194).
Step 9: Demethylmenaquinol => Menaquinol. Demethylmenaquinol + S-Adenosyl-L-methionine <=> Menaquinol + S-Adenosyl-L-homocysteine (R09736, EC 2.1.1.163). Catalysed by demethylmenaquinone methyltransferase / 2-methoxy-6-polyprenyl-1,4-benzoquinol methylase: ubiE (XDD1_3199).

Ubiquinone biosynthesis, prokaryotes, chorismate (+ polyprenyl-PP) => ubiquinol (module M00117, complete in this genome)
Step 1: Chorismate <=> 4-Hydroxybenzoate. 4-Hydroxybenzoate + Pyruvate <=> Chorismate (R01302, EC 4.1.3.40). Catalysed by chorismate lyase: ubiC (XDD1_3261).
Step 2: 4-Hydroxybenzoate + all-trans-Polyprenyl diphosphate => 4-Hydroxy-3-polyprenylbenzoate. all-trans-Polyprenyl diphosphate + 4-Hydroxybenzoate <=> 4-Hydroxy-3-polyprenylbenzoate + Diphosphate (R05000, EC 2.5.1.39). Catalysed by 4-hydroxybenzoate polyprenyltransferase: ubiA (XDD1_3260).
Step 3: 4-Hydroxy-3-polyprenylbenzoate => 2-Polyprenylphenol. 2-Polyprenylphenol + CO2 <=> 4-Hydroxy-3-polyprenylbenzoate (R04985, EC 4.1.1.98). Catalysed by 4-hydroxy-3-polyprenylbenzoate decarboxylase: ubiD (XDD1_3191); flavin prenyltransferase: ubiX (XDD1_2658).
Step 4: 2-Polyprenylphenol => 2-Polyprenyl-6-hydroxyphenol. 2-Polyprenylphenol + NADPH + H+ + Oxygen <=> 2-Polyprenyl-6-hydroxyphenol + NADP+ + H2O (R08768, EC 1.14.13.240). Catalysed by 2-polyprenylphenol 6-hydroxylase: visC (XDD1_2975).
Step 5: 2-Polyprenyl-6-hydroxyphenol => 2-Polyprenyl-6-methoxyphenol. 2-Polyprenyl-6-hydroxyphenol + S-Adenosyl-L-methionine <=> 2-Polyprenyl-6-methoxyphenol + S-Adenosyl-L-homocysteine (R08769, EC 2.1.1.222). Catalysed by 2-polyprenyl-6-hydroxyphenyl methylase / 3-demethylubiquinone-9 3-methyltransferase: ubiG (XDD1_2558).
Step 6: 2-Polyprenyl-6-methoxyphenol => 2-Methoxy-6-all-trans-polyprenyl-1,4-benzoquinol. 2-Polyprenyl-6-methoxyphenol + Oxygen <=> 2-Methoxy-6-all-trans-polyprenyl-1,4-benzoquinol + H2O (R12658, EC 1.14.13.-). Catalysed by 2-octaprenyl-6-methoxyphenol hydroxylase: ubiH (XDD1_2976).
Step 7: 2-Methoxy-6-all-trans-polyprenyl-1,4-benzoquinol => 5-Methoxy-2-methyl-3-(all-trans-polyprenyl)benzene-1,4-diol. S-Adenosyl-L-methionine + 2-Methoxy-6-all-trans-polyprenyl-1,4-benzoquinol <=> S-Adenosyl-L-homocysteine + 5-Methoxy-2-methyl-3-(all-trans-polyprenyl)benzene-1,4-diol (R09737, EC 2.1.1.201). Catalysed by demethylmenaquinone methyltransferase / 2-methoxy-6-polyprenyl-1,4-benzoquinol methylase: ubiE.
Step 8: 5-Methoxy-2-methyl-3-(all-trans-polyprenyl)benzene-1,4-diol => 3-Demethylubiquinol. 5-Methoxy-2-methyl-3-(all-trans-polyprenyl)benzene-1,4-diol + Reduced acceptor + Oxygen <=> 3-Demethylubiquinol + Acceptor + H2O (R12067, EC 1.14.99.60). Catalysed by 3-demethoxyubiquinol 3-hydroxylase: ubiF (XDD1_1294).
Step 9: 3-Demethylubiquinol => Ubiquinol. S-Adenosyl-L-methionine + 3-Demethylubiquinol <=> S-Adenosyl-L-homocysteine + Ubiquinol (R12657, EC 2.1.1.64). Catalysed by 2-polyprenyl-6-hydroxyphenyl methylase / 3-demethylubiquinone-9 3-methyltransferase: ubiG.

Further reactions
Links 2-Polyprenyl-3-methyl-6-methoxy-1,4-benzoquinone and 2-Polyprenyl-3-methyl-5-hydroxy-6-methoxy-1,4-benzoquinone. 2-Polyprenyl-3-methyl-6-methoxy-1,4-benzoquinone + Reduced acceptor + Oxygen <=> 2-Polyprenyl-3-methyl-5-hydroxy-6-methoxy-1,4-benzoquinone + Acceptor + H2O (R08775, EC 1.14.13.-). Catalysed by 3-demethoxyubiquinol 3-hydroxylase: ubiF.
4-Hydroxybenzoyl-CoA => 4-Hydroxybenzoate. 4-Hydroxybenzoyl-CoA + H2O <=> 4-Hydroxybenzoate + CoA (R01301, EC 3.1.2.23). Catalysed by 4-hydroxybenzoyl-CoA thioesterase: XDD1_0581.
2-Polyprenyl-6-methoxyphenol + Oxygen <=> 2-Polyprenyl-6-methoxy-1,4-benzoquinone + H2O (R08773, EC 1.14.13.-). Catalysed by 2-octaprenyl-6-methoxyphenol hydroxylase: ubiH.
2-Polyprenyl-6-methoxy-1,4-benzoquinone + S-Adenosyl-L-methionine <=> 2-Polyprenyl-3-methyl-6-methoxy-1,4-benzoquinone + S-Adenosyl-L-homocysteine (R08774). Catalysed by demethylmenaquinone methyltransferase / 2-methoxy-6-polyprenyl-1,4-benzoquinol methylase: ubiE.

Modules complete in this genome
Menaquinone biosynthesis, chorismate (+ polyprenyl-PP) => menaquinol (M00116)
Ubiquinone biosynthesis, prokaryotes, chorismate (+ polyprenyl-PP) => ubiquinol (M00117)
